Folate biosynthesis - Phycicoccus sp. HDW14
KEGG pathway phw00790
Organism: Phycicoccus sp. HDW14 (Prokaryotes > Bacteria > Actinomycetota > Phycicoccus)
Genes are placed on KEGG's reference pathway by orthology. The organism may not use every step.
Class: Metabolism > Metabolism of cofactors and vitamins

[Molybdenum cofactor biosynthesis, GTP => molybdenum cofactor (module M00880, partly present)]
1. GTP => (8S)-3',8-Cyclo-7,8-dihydroguanosine 5'-triphosphate. GTP + S-Adenosyl-L-methionine + Reduced acceptor <=> (8S)-3',8-Cyclo-7,8-dihydroguanosine 5'-triphosphate + 5'-Deoxyadenosine + L-Methionine + Acceptor (R09394, EC 4.1.99.22). Catalysed by GTP 3',8-cyclase: moaA (G7075_06815).
2. (8S)-3',8-Cyclo-7,8-dihydroguanosine 5'-triphosphate => Precursor Z. (8S)-3',8-Cyclo-7,8-dihydroguanosine 5'-triphosphate + H2O <=> Precursor Z + Diphosphate (R11372, EC 4.6.1.17). Catalysed by cyclic pyranopterin monophosphate synthase: moaC (G7075_12460).
3. Precursor Z => Molybdopterin. Precursor Z + 2 Thiocarboxy-[sulfur-carrier protein] <=> Molybdopterin + 2 Sulfur-carrier protein (R09395, EC 2.8.1.12). Catalysed by molybdopterin synthase catalytic subunit: G7075_02305.
4. Molybdopterin => Adenylated molybdopterin. Reaction R09726. No gene is listed for this step.
5. Adenylated molybdopterin => Molybdoenzyme molybdenum cofactor. Adenylated molybdopterin + Molybdate <=> Molybdoenzyme molybdenum cofactor + AMP + H2O (R09735, EC 2.10.1.1). Catalysed by molybdopterin molybdotransferase: G7075_12465.

[Further reactions]
7,8-Dihydroneopterin => 6-(Hydroxymethyl)-7,8-dihydropterin. 7,8-Dihydroneopterin <=> Glycolaldehyde + 6-(Hydroxymethyl)-7,8-dihydropterin (R03504, EC 4.1.2.25). Catalysed by dihydroneopterin aldolase / 2-amino-4-hydroxy-6-hydroxymethyldihydropteridine diphosphokinase: folK (G7075_19650).
6-(Hydroxymethyl)-7,8-dihydropterin => 6-Hydroxymethyl-7,8-dihydropterin diphosphate. ATP + 6-(Hydroxymethyl)-7,8-dihydropterin <=> AMP + 6-Hydroxymethyl-7,8-dihydropterin diphosphate (R03503, EC 2.7.6.3). Catalysed by dihydroneopterin aldolase / 2-amino-4-hydroxy-6-hydroxymethyldihydropteridine diphosphokinase: folK.
6-(Hydroxymethyl)-7,8-dihydropterin => Dihydropteroate. 6-(Hydroxymethyl)-7,8-dihydropterin + 4-Aminobenzoate <=> Dihydropteroate + H2O (R03066, EC 2.5.1.15). Catalysed by dihydropteroate synthase: folP (G7075_19645).
6-Hydroxymethyl-7,8-dihydropterin diphosphate => Dihydropteroate. 6-Hydroxymethyl-7,8-dihydropterin diphosphate + 4-Aminobenzoate <=> Diphosphate + Dihydropteroate (R03067, EC 2.5.1.15). Catalysed by dihydropteroate synthase: folP.
GTP => 2,5-Diamino-6-(5-phospho-D-ribosylamino)pyrimidin-4(3H)-one. GTP + 4 H2O <=> Formate + 2,5-Diamino-6-(5-phospho-D-ribosylamino)pyrimidin-4(3H)-one + 2 Orthophosphate (R00425, EC 3.5.4.25). Catalysed by GTP cyclohydrolase II: G7075_14860.
Tetrahydrobiopterin => 4a-Hydroxytetrahydrobiopterin. L-Phenylalanine + Tetrahydrobiopterin + Oxygen <=> L-Tyrosine + 4a-Hydroxytetrahydrobiopterin (R07211, EC 1.14.16.1). Catalysed by phenylalanine-4-hydroxylase: G7075_19330.
4a-Hydroxytetrahydrobiopterin => Dihydrobiopterin. 4a-Hydroxytetrahydrobiopterin <=> Dihydrobiopterin + H2O (R04734, EC 4.2.1.96). Catalysed by 4a-hydroxytetrahydrobiopterin dehydratase: G7075_01650.
Chorismate => 4-Amino-4-deoxychorismate. Chorismate + L-Glutamine <=> 4-Amino-4-deoxychorismate + L-Glutamate (R01716, EC 2.6.1.85). Catalysed by para-aminobenzoate synthetase component II: G7075_16455; para-aminobenzoate synthetase component I: G7075_05935.
